Terpenoid backbone biosynthesis in Caecibacter massiliensis DSM 100188
Subsystem of AGORA2 Caecibacter massiliensis DSM 100188, a genome-scale metabolic model of Caecibacter massiliensis DSM 100188, version 2.01. It holds 15 reactions and 7 genes.

reaction | equation | compartment | EC | gene rule | PMID
DXPS: 1-deoxy-D-xylulose 5-phosphate synthase | Glyceraldehyde 3-phosphate + H+ + Pyruvate → CO2 + 1-deoxy-D-xylulose 5-phosphate | cytosol | 4.1.3.37 | - | -
DXPRIr: 1-deoxy-D-xylulose reductoisomerase, reversible | 1-deoxy-D-xylulose 5-phosphate + H+ + NADPH ⇌ 2-C-methyl-D-erythritol 4-phosphate + NADP+ | cytosol | 1.1.1.267 | BQ2660_RS10885 | -
MEPCT: 2-C-methyl-D-erythritol 4-phosphate cytidylyltransferase | 2-C-methyl-D-erythritol 4-phosphate + CTP + H+ → 4-(cytidine 5-diphospho)-2-C-methyl-D-erythritol + Diphosphate | cytosol | 2.7.7.60 | - | -
CDPMEK: 4-(cytidine 5-diphospho)-2-C-methyl-D-erythritol kinase | 4-(cytidine 5-diphospho)-2-C-methyl-D-erythritol + ATP → 2-phospho-4-(cytidine 5-diphospho)-2-C-methyl-D-erythritol + ADP + H+ | cytosol | 2.7.1.148 | BQ2660_RS08325 | -
MECDPS: 2-C-methyl-D-erythritol 2,4-cyclodiphosphate synthase | 2-phospho-4-(cytidine 5-diphospho)-2-C-methyl-D-erythritol → 2-C-methyl-D-erythritol 2,4-cyclodiphosphate + CMP | cytosol | 4.6.1.12 | BQ2660_RS01825 | -
MECDPDH2: 2C-methyl-D-erythritol 2,4 cyclodiphosphate dehydratase | 2-C-methyl-D-erythritol 2,4-cyclodiphosphate + NADH → 1-hydroxy-2-methyl-2-(E)-butenyl 4-diphosphate + H2O + NAD+ | cytosol | 1.17.7.1 | - | -
DMPPS: 1-hydroxy-2-methyl-2-(E)-butenyl 4-diphosphate reductase (dmpp) | 1-hydroxy-2-methyl-2-(E)-butenyl 4-diphosphate + H+ + NADH → Dimethylallyl diphosphate + H2O + NAD+ | cytosol | 1.17.1.2 | BQ2660_RS02970 | -
IPDPS2: isopentenyl-diphosphateNAD(P)+ oxidoreductase | 1-hydroxy-2-methyl-2-(E)-butenyl 4-diphosphate + H+ + NADPH → H2O + Isopentenyl diphosphate + NADP+ | cytosol | 1.17.1.2 | BQ2660_RS02970 | -
GGTT: geranylgeranyltranstransferase | 2-trans,6-trans,10-trans-geranylgeranyl diphosphate(3-) + Isopentenyl diphosphate → all-trans-Pentaprenyl diphosphate + Diphosphate | cytosol | 2.5.1.81 | BQ2660_RS07030 | -
PPTT: trans-pentaprenyltranstransferase | Isopentenyl diphosphate + all-trans-Pentaprenyl diphosphate → all-trans-Hexaprenyl diphosphate + Diphosphate | cytosol | 2.5.1.90 | BQ2660_RS07030 | -
HEXTT: trans-hexaprenyltranstransferase | all-trans-Hexaprenyl diphosphate + Isopentenyl diphosphate → all-trans-Heptaprenyl diphosphate + Diphosphate | cytosol | 2.5.1.30 | BQ2660_RS07030 | -
HETT: all-trans-Heptaprenyltransferase | all-trans-Heptaprenyl diphosphate + Isopentenyl diphosphate → all-trans-Octaprenyl diphosphate + Diphosphate | cytosol | 2.5.1.90 | - | -
IPDPUPT: di-trans,poly-cis-Decaprenyl-diphosphate:isopentenyl-diphosphate | 7 Isopentenyl diphosphate + trans,trans,cis-Geranylgeranyl diphosphate → 7 Diphosphate + Undecaprenyl diphosphate | cytosol | 2.5.1.31 | - | -
PREN: prenyl transferase | Farnesyl diphosphate + 4 Isopentenyl diphosphate → all-trans-Heptaprenyl diphosphate + 4 Diphosphate | cytosol | 2.5.1.30 | BQ2660_RS07030 | -
DXYLK: 1-Deoxy-D-xylulose kinase | ATP + 1-deoxy-D-xylulose → ADP + 1-deoxy-D-xylulose 5-phosphate + H+ | cytosol | 2.7.1 | BQ2660_RS07490 or BQ2660_RS10375 | -